Organism: Paraburkholderia acidisoli. Proteins placed by automatic annotation (unreviewed entries).

Sub-pathway: CO(2) and NH(3) from urea (urease route)
Step 1 of 1: urease (EC 3.5.1.5). Genes: ureC (FAZ98_03245, A0A7Z2GG67), ureA (FAZ98_03255, A0A7Z2JDP9), ureB (FAZ98_03250, A0A7Z2JF68)
  urea + 2 H2O + H(+) = hydrogencarbonate + 2 NH4(+) [RHEA:20557]

Pathway: urea degradation (nitrogen metabolism) in Paraburkholderia acidisoli.
